IMP biosynthesis via de novo pathway in Methanobrevibacter millerae

Class: Purine metabolism. Proteins placed by automatic annotation (unreviewed entries).

Sub-pathway: 5-amino-1-(5-phospho-D-ribosyl)imidazole from N(2)-formyl-N(1)-(5-phospho-D-ribosyl)glycinamide
Step 1 of 2: phosphoribosylformylglycinamidine synthase (EC 6.3.5.3). Genes: purS (sm9_1484, A0A0U3E8I1), purL (sm9_2244, A0A0U3EAL5), purL (SAMN02910315_01074, A0A1G5W1R4), purS (SAMN02910315_01781, A0A1G5WYN5)
  N(2)-formyl-N(1)-(5-phospho-beta-D-ribosyl)glycinamide + L-glutamine + ATP + H2O = 2-formamido-N(1)-(5-O-phospho-beta-D-ribosyl)acetamidine + L-glutamate + ADP + phosphate + H(+) [RHEA:17129]
Step 1 of 2: phosphoribosylformylglycinamidine synthase (EC 6.3.5.3); glutaminase (EC 3.5.1.2). Genes: purQ (sm9_1483, A0A0U3CUE1), purQ (SAMN02910315_01782, A0A1G5WZ31)
  N(2)-formyl-N(1)-(5-phospho-beta-D-ribosyl)glycinamide + L-glutamine + ATP + H2O = 2-formamido-N(1)-(5-O-phospho-beta-D-ribosyl)acetamidine + L-glutamate + ADP + phosphate + H(+) [RHEA:17129]
  L-glutamine + H2O = L-glutamate + NH4(+) [RHEA:15889]
Step 2 of 2: phosphoribosylformylglycinamidine cyclo-ligase (EC 6.3.3.1). Genes: purM (sm9_2051, A0A0U3CVS9), purM (SAMN02910315_02218, A0A1G5XFZ5)
  2-formamido-N(1)-(5-O-phospho-beta-D-ribosyl)acetamidine + ATP = 5-amino-1-(5-phospho-beta-D-ribosyl)imidazole + ADP + phosphate + H(+) [RHEA:23032]

Sub-pathway: 5-amino-1-(5-phospho-D-ribosyl)imidazole-4-carboxylate from 5-amino-1-(5-phospho-D-ribosyl)imidazole (N5-CAIR route)
Step 2 of 2: 5-(carboxyamino)imidazole ribonucleotide mutase (EC 5.4.99.18). Genes: purE2 (sm9_2301, A0A0U3DUC6), purE (SAMN02910315_01330, A0A1G5WCY5)
  5-carboxyamino-1-(5-phospho-D-ribosyl)imidazole + H(+) = 5-amino-1-(5-phospho-D-ribosyl)imidazole-4-carboxylate [RHEA:13193]

Sub-pathway: 5-amino-1-(5-phospho-D-ribosyl)imidazole-4-carboxamide from 5-amino-1-(5-phospho-D-ribosyl)imidazole-4-carboxylate
Step 1 of 2: phosphoribosylaminoimidazolesuccinocarboxamide synthase (EC 6.3.2.6). Genes: purC (sm9_1485, A0A0U3ECD8), purC (SAMN02910315_01780, A0A1G5WZN0)
  5-amino-1-(5-phospho-D-ribosyl)imidazole-4-carboxylate + L-aspartate + ATP = (2S)-2-[5-amino-1-(5-phospho-beta-D-ribosyl)imidazole-4-carboxamido]succinate + ADP + phosphate + 2 H(+) [RHEA:22628]
Step 2 of 2: adenylosuccinate lyase (EC 4.3.2.2). Genes: purB (sm9_0165, A0A0U3DJ42), SAMN02910315_01861 (A0A1G5X0T0)
  (2S)-2-[5-amino-1-(5-phospho-beta-D-ribosyl)imidazole-4-carboxamido]succinate = 5-amino-1-(5-phospho-beta-D-ribosyl)imidazole-4-carboxamide + fumarate [RHEA:23920]
  N(6)-(1,2-dicarboxyethyl)-AMP = fumarate + AMP [RHEA:16853]

Sub-pathway: 5-formamido-1-(5-phospho-D-ribosyl)imidazole-4-carboxamide from 5-amino-1-(5-phospho-D-ribosyl)imidazole-4-carboxamide (formate route)
Step 1 of 1: formate--phosphoribosylaminoimidazolecarboxamide ligase (EC 6.3.4.23). Genes: purP (sm9_0511, A0A0U3DK29), purP (SAMN02910315_01037, A0A1G5VZ23)
  5-amino-1-(5-phospho-beta-D-ribosyl)imidazole-4-carboxamide + formate + ATP = 5-formamido-1-(5-phospho-D-ribosyl)imidazole-4-carboxamide + ADP + phosphate [RHEA:24836]

Sub-pathway: IMP from 5-formamido-1-(5-phospho-D-ribosyl)imidazole-4-carboxamide
Step 1 of 1: IMP cyclohydrolase (EC 3.5.4.10). Genes: purO (sm9_1939, A0A0U3DTH3), purO (SAMN02910315_00474, A0A1G5VA84)
  IMP + H2O = 5-formamido-1-(5-phospho-D-ribosyl)imidazole-4-carboxamide [RHEA:18445]

Sub-pathway: N(1)-(5-phospho-D-ribosyl)glycinamide from 5-phospho-alpha-D-ribose 1-diphosphate
Step 1 of 2: amidophosphoribosyltransferase (EC 2.4.2.14). Genes: purF (sm9_1378, A0A0U3E565), purF (SAMN02910315_01610, A0A1G5WRR7)
  5-phospho-beta-D-ribosylamine + L-glutamate + diphosphate = 5-phospho-alpha-D-ribose 1-diphosphate + L-glutamine + H2O [RHEA:14905]
Step 2 of 2: phosphoribosylamine--glycine ligase (EC 6.3.4.13). Genes: purD (sm9_0030, A0A0U3E4K6), purD (SAMN02910315_02372, A0A1G5XN19)
  5-phospho-beta-D-ribosylamine + glycine + ATP = N(1)-(5-phospho-beta-D-ribosyl)glycinamide + ADP + phosphate + H(+) [RHEA:17453]
